Sulfur relay system - Leucobacter insecticola
KEGG pathway lins04122
Organism: Leucobacter insecticola (Prokaryotes > Bacteria > Actinomycetota > Leucobacter)
The steps and any description are KEGG's general ones. This genome's genes are matched to them by orthology.
Class: Genetic Information Processing > Folding, sorting and degradation

[Interactions and regulation (reference wiring, genes placed by orthology)]
G7067_12195 [moaD] activates G7067_12185 [MOCS2B].

[Genes]
G7067_10695: cysteine desulfurase [K04487; EC 2.8.1.7]
G7067_13035: cysteine desulfurase [K04487; EC 2.8.1.7]
mnmA (G7067_10690): tRNA 2-thiouridine(34) synthase MnmA [K00566; EC 2.8.1.13]
G7067_12185: molybdenum cofactor biosynthesis protein MoaE [K03635; EC 2.8.1.12]
moaA (G7067_12175): GTP 3',8-cyclase MoaA [K03639; EC 4.1.99.22]
G7067_12195: MoaD/ThiS family protein [K03636]
moaC (G7067_12205): cyclic pyranopterin monophosphate synthase MoaC [K03637; EC 4.6.1.17]
